MapMan bin: Protein biosynthesis > translation initiation > Pre-Initiation Complex (PIC) module > eIF2 Met-tRNA binding factor activity > eIF2-regulatory factor (eIF5C)
Species: Secale cereale
Database: MapMan bin assignment (PLAZA 5.0)
Identifier: 17.4.1.2.4
Parent bin: Protein biosynthesis > translation initiation > Pre-Initiation Complex (PIC) module > eIF2 Met-tRNA binding factor activity

Genes assigned to this bin (1):
- GWHGASIY019828
